One subsystem of KBase model GCF_000015825.1, a genome-scale metabolic model of Methanoculleus marisnigri JR1: 27 reactions and 28 genes.
The model file names no subsystems; reactions are grouped by the subsystem or pathway that their identifiers have in BiGG, VMH, KEGG or MetaCyc, so a group may be only a fragment of its pathway.

- H2O [cytosol] + ATP [cytosol] + Pb [cytosol] → ADP [cytosol] + Phosphate [cytosol] + H+ [cytosol] + Pb [extracellular space]. Lead (Pb+2) ABC transporter, encoded by MEMAR_RS09225 and MEMAR_RS06615 and MEMAR_RS06630.
- H+ [extracellular space] + ARSENOBETAINE [extracellular space] ⇌ H+ [cytosol] + ARSENOBETAINE [cytosol]. arsenobetaine transport in via proton symport, encoded by MEMAR_RS00770.
- PPi [cytosol] + H+ [cytosol] → PPi [extracellular space] + H+ [extracellular space]. phosphate ABC transporter permease protein, encoded by MEMAR_RS05105.
- NH3 [extracellular space] ⇌ NH3 [cytosol]. Ammonia transport via diffusion, encoded by MEMAR_RS03620.
- H2O [cytosol] + ATP [cytosol] + Butyro-betaine [extracellular space] → ADP [cytosol] + Phosphate [cytosol] + H+ [cytosol] + Butyro-betaine [cytosol]. Butyro-betaine ABC transport, encoded by MEMAR_RS04880 and MEMAR_RS04885 and MEMAR_RS04875.
- H+ [extracellular space] + XAN [extracellular space] ⇌ H+ [cytosol] + XAN [cytosol]. Xanthine ion-coupled transport (EC 2.A.40.-.-), encoded by MEMAR_RS03955.
- H2O [cytosol] + ATP [cytosol] + 2 Citrate [extracellular space] + fe3 [extracellular space] → ADP [cytosol] + Phosphate [cytosol] + H+ [cytosol] + 2 Citrate [cytosol] + fe3 [cytosol]. iron (III) dicitrate transport via ABC system, encoded by MEMAR_RS10365.
- H2O [cytosol] + ATP [cytosol] + Vitamin B12r [extracellular space] → ADP [cytosol] + Phosphate [cytosol] + H+ [cytosol] + Vitamin B12r [cytosol]. ATP phosphohydrolase (vitamin B12-importing) (EC 3.6.3.33), encoded by MEMAR_RS02940 and MEMAR_RS10370 and MEMAR_RS00130 and MEMAR_RS02950 and MEMAR_RS02945.
- H+ [extracellular space] + Cytosine [extracellular space] ⇌ H+ [cytosol] + Cytosine [cytosol]. cytosine transport in via proton symport, encoded by codB.
- Arsenate [cytosol] → Arsenate [extracellular space]. Arsenate transporter, encoded by MEMAR_RS04050 and MEMAR_RS06985 and MEMAR_RS10530.
- Phosphate [cytosol] + H+ [cytosol] → Phosphate [extracellular space] + H+ [extracellular space]. Inorganic phosphate transporter (EC 2.A.20.-.-), encoded by MEMAR_RS05105.
- L-Tryptophan [extracellular space] + H+ [extracellular space] ⇌ L-Tryptophan [cytosol] + H+ [cytosol]. L-tryptophan transport in via proton symport (EC 2.A.3.1.-), encoded by MEMAR_RS02915.
- H+ [extracellular space] + BET [extracellular space] ⇌ H+ [cytosol] + BET [cytosol]. Glycine betaine transport via proton symport, reversible (EC 2.A.1.6.-), encoded by MEMAR_RS00770.
- Co2+ [cytosol] ⇌ Co2+ [extracellular space]. cobalt transport in/out via permease (no H+), encoded by corA and corA and MEMAR_RS10345.
- H2O [cytosol] + ATP [cytosol] + ARSENOBETAINE [extracellular space] → ADP [cytosol] + Phosphate [cytosol] + H+ [cytosol] + ARSENOBETAINE [cytosol]. arsenobetaine transport in via ABC system, encoded by MEMAR_RS04880 and MEMAR_RS04885 and MEMAR_RS04875.
- Cl- [cytosol] ⇌ Cl- [extracellular space]. chlorideion transport out via diffusion, encoded by MEMAR_RS10380 and MEMAR_RS07940.
- H2O [cytosol] + ATP [cytosol] + Nitrate [extracellular space] → ADP [cytosol] + Phosphate [cytosol] + H+ [cytosol] + Nitrate [cytosol]. nitrate-transporting ATPase (EC 3.6.3.26, 7.3.2.e), encoded by MEMAR_RS04170.
- H2O [cytosol] + ATP [cytosol] + Fe(III)dicitrate [extracellular space] → ADP [cytosol] + Phosphate [cytosol] + H+ [cytosol] + Fe(III)dicitrate [cytosol]. Fe(III)dicitrate-ABC transport (EC 3.6.3.34, 7.2.2.r), encoded by MEMAR_RS10365.
- Sulfate [extracellular space] + H+ [extracellular space] ⇌ Sulfate [cytosol] + H+ [cytosol]. sulfate transport in via proton symport (EC 2.A.53.-.-), encoded by MEMAR_RS12025.
- H2O [cytosol] + ATP [cytosol] + BIOT [extracellular space] → ADP [cytosol] + Phosphate [cytosol] + H+ [cytosol] + BIOT [cytosol]. Biotin ABC transporter, encoded by MEMAR_RS08070.
- O2 [extracellular space] ⇌ O2 [cytosol]. O2 transport via diffusion, no gene assigned.
- H2O [cytosol] + ATP [cytosol] + Vitamin B12 [extracellular space] → ADP [cytosol] + Phosphate [cytosol] + H+ [cytosol] + Vitamin B12 [cytosol]. Vitamin ABC transport, encoded by MEMAR_RS02940 and MEMAR_RS10370 and MEMAR_RS00130 and MEMAR_RS02950 and MEMAR_RS02945.
- CO2 [extracellular space] ⇌ CO2 [cytosol]. CO2 transporter via diffusion, no gene assigned.
- H2O [cytosol] + ATP [cytosol] + Cu2+ [extracellular space] → ADP [cytosol] + Phosphate [cytosol] + Cu2+ [cytosol] + H+ [cytosol]. Copper transport via ABC system, encoded by MEMAR_RS09225 and MEMAR_RS06615 and MEMAR_RS06630.
- H2O [cytosol] + ATP [cytosol] + Cu2+ [cytosol] → ADP [cytosol] + Phosphate [cytosol] + Cu2+ [extracellular space] + H+ [cytosol]. Copper-transporting ATPase (EC 3.6.3.-, 3.6.3.4, 3.A.3.-.-), encoded by MEMAR_RS09225 and MEMAR_RS06615 and MEMAR_RS06630.
- H2O [cytosol] + ATP [cytosol] + Mg [extracellular space] → ADP [cytosol] + Phosphate [cytosol] + H+ [cytosol] + Mg [cytosol]. Mg2+-importing ATPase (EC 3.6.3.2, 7.2.2.m), no gene assigned.
- Mg [cytosol] ⇌ Mg [extracellular space]. magnesium transport in/out via permease (no H+) (EC 1.A.35.-.-), encoded by corA and corA and MEMAR_RS10345.

Subsystem: Transport